A KEGG organism pathway
Organism: Hydrogenophaga crassostreae (Prokaryotes > Bacteria > Betaproteobacteria > Hydrogenophaga)
Projected from a reference pathway through KEGG orthologs, so not all of it need apply to this organism.
Only part of this genome's gene assignments is listed here.

Genes
  ligA (LPB072_12645): DNA ligase (NAD(+)) LigA [K01972; EC 6.5.1.2]
  LPB072_15690: replicative DNA helicase [K02314; EC 5.6.2.3]
  LPB072_15975: DNA primase [K02316; EC 2.7.7.101]
  LPB072_14405: DNA polymerase I [K02335; EC 2.7.7.7]
  LPB072_08730: DNA polymerase III subunit alpha [K02337; EC 2.7.7.7]
  LPB072_00010: DNA polymerase III subunit beta [K02338; EC 2.7.7.7]
  LPB072_10345: hypothetical protein [K02339; EC 2.7.7.7]
  LPB072_02440: DNA polymerase III subunit delta [K02340; EC 2.7.7.7]
  LPB072_11035: DNA polymerase III subunit delta' [K02341; EC 2.7.7.7]
  LPB072_00200: DNA polymerase III subunit epsilon [K02342; EC 2.7.7.7]
  LPB072_03530: DNA polymerase III subunit epsilon [K02342; EC 2.7.7.7]
  LPB072_13170: DNA polymerase III subunit epsilon [K02342; EC 2.7.7.7]
  LPB072_15740: DNA polymerase III subunit epsilon [K02342; EC 2.7.7.7]
  LPB072_21270: DNA polymerase III subunit epsilon [K02342; EC 2.7.7.7]
  LPB072_09840: DNA polymerase III, subunit gamma and tau [K02343; EC 2.7.7.7]
  LPB072_02235: single-stranded DNA-binding protein [K03111]
  LPB072_11115: single-stranded DNA-binding protein [K03111]
  LPB072_09880: ribonuclease HI [K03469; EC 3.1.26.4]
  LPB072_10560: ribonuclease HII [K03470; EC 3.1.26.4]

This pathway is DNA replication - Hydrogenophaga crassostreae.
KEGG pathway hyl03030
Class: Genetic Information Processing > Replication and repair

A complex network of interacting proteins and enzymes is required for DNA replication. Generally, DNA replication follows a multistep enzymatic pathway. At the DNA replication fork, a DNA helicase (DnaB or MCM complex) precedes the DNA synthetic machinery and unwinds the duplex parental DNA in cooperation with the SSB or RPA. On the leading strand, replication occurs continuously in a 5 to 3 direction, whereas on the lagging strand, DNA replication occurs discontinuously by synthesis and joining of short Okazaki fragments. In prokaryotes, the leading strand replication apparatus consists of a DNA polymerase (pol III core), a sliding clamp (beta), and a clamp loader (gamma delta complex). The DNA primase (DnaG) is needed to form RNA primers. Normally, during replication of the lagging-strand DNA template, an RNA primer is removed either by an RNase H or by the 5 to 3 exonuclease activity of DNA pol I, and the DNA ligase joins the Okazaki fragments. In eukaryotes, three DNA polymerases (alpha, delta, and epsilon) have been identified. DNA primase forms a permanent complex with DNA polymerase alpha. PCNA and RFC function as a clamp and a clamp loader. FEN 1 and RNase H1 remove the RNA from the Okazaki fragments and DNA ligase I joins the DNA.
